Pathway: Glycerolipid metabolism - Leishmania panamensis
KEGG pathway lpan00561
Organism: Leishmania panamensis (Eukaryotes > Protists > Euglenozoa > Kinetoplasts)
Derived from the reference map by orthology, which does not show that the pathway is active here.
Only part of this genome's gene assignments is listed here.
Class: Metabolism > Lipid metabolism

## Reactions
- Phosphatidate => 1,2-Diacyl-sn-glycerol. Phosphatidate + H2O <=> 1,2-Diacyl-sn-glycerol + Orthophosphate (R02239, EC 3.1.3.4). Catalysed by phosphatidate phosphatase LPIN: LPMP_060790.
- 1-Acylglycerol => Glycerol. 1-Acylglycerol + H2O <=> Glycerol + Fatty acid (R01351, EC 3.1.1.23). Catalysed by acylglycerol lipase: LPMP_311050.
- 1-Acylglycerol => 1,2-Diacyl-sn-glycerol. Acyl-CoA + 1-Acylglycerol <=> CoA + 1,2-Diacyl-sn-glycerol (R03755, EC 2.3.1.22). Catalysed by 2-acylglycerol O-acyltransferase 2: LPMP_251690.
- 1,2-Diacyl-sn-glycerol => Phosphatidate. ATP + 1,2-Diacyl-sn-glycerol <=> ADP + Phosphatidate (R02240, EC 2.7.1.107). Catalysed by diacylglycerol kinase (ATP): LPMP_345200.
- 1-Acylglycerol => 1,2-Diacyl-sn-glycerol. 2,3-Dehydroacyl-CoA + 1-Acylglycerol <=> CoA + 1,2-Diacyl-sn-glycerol (R03756, EC 2.3.1.22). Catalysed by 2-acylglycerol O-acyltransferase 2: LPMP_251690.
- D-Glyceraldehyde <=> D-Glycerate. D-Glyceraldehyde + NAD+ + H2O <=> D-Glycerate + NADH + H+ (R01752, EC 1.2.1.3). Catalysed by aldehyde dehydrogenase (NAD+): ALDH2 (LPMP_251150).
